Hexose metabolism in Thermogutta terrifontis

Class: Carbohydrate metabolism. Proteins placed by automatic annotation (unreviewed entries).

Member: aldose 1-epimerase (EC 5.1.3.3). Genes: THTE_2275 (A0A286RFZ5)
  alpha-D-glucose = beta-D-glucose [RHEA:10264]
